Clusters of the STRING functional association network
Organism: Porphyromonas gulae
Each line gives the genes, then the name.

polA, HR09_01825, HR09_01965, mutS, HR09_05475, mutL, HR09_08170, HR09_08645, HR09_08650, HR09_09665 -> Mixed, incl. DEAD/DEAH box helicase domain, and DNA-directed DNA polymerase
HR09_01965, HR09_05475, HR09_08170, HR09_08645, HR09_08650 -> RecQ zinc-binding, and RNA helicase activity
recA, ruvA, recX, HR09_10100, ruvB, ruvC -> SOS response, and Regulation of response to stimulus
uvrC, HR09_03060, uvrB, mfd, HR09_08640 -> Nucleotide-excision repair
HR09_01820, HR09_02665, HR09_02670, dnaX, HR09_07635, HR09_07695, HR09_08540, HR09_08705, dnaA, dnaG -> DNA replication, and Exonuclease, RNase T/DNA polymerase III
HR09_01820, dnaX, HR09_07635, HR09_07695, HR09_08540 -> DNA polymerase complex, and Polymerase/histidinol phosphatase-like
recO, ligA, HR09_04540, recR, HR09_04560, HR09_04565, HR09_04570 -> Mixed, incl. Bacterial nucleoid, and Organic radical-activating enzymes
priA, HR09_05300, HR09_05305, HR09_05310, HR09_05315 -> Mixed, incl. CNNM, transmembrane domain, and Primosome
HR09_00345, HR09_00725, HR09_00730, HR09_03035, HR09_03505, HR09_03790, ftsZ, ftsA, HR09_03805, murC, murG, HR09_03820, murD, mraY, murE, HR09_03840, HR09_03845, rsmH, HR09_03855, greA, HR09_03870, HR09_06785, HR09_06790, HR09_06795, HR09_06800, HR09_07740, HR09_07745, HR09_07750, HR09_08240, HR09_08250, HR09_08255, HR09_08265, murI, HR09_08320, ddl, murB, HR09_08880, murF, HR09_09005, HR09_10225, HR09_10430, murA, HR09_10915, HR09_10920, HR09_10925, HR09_10930, HR09_10935 -> Mixed, incl. Regulation of cell shape, and Cell division
HR09_00345, HR09_00725, HR09_00730, HR09_03035, HR09_03505, HR09_03790, ftsZ, ftsA, HR09_03805, murC, murG, HR09_03820, murD, mraY, murE, HR09_03840, HR09_03845, rsmH, HR09_03855, greA, HR09_03870, HR09_06785, HR09_06790, HR09_06795, HR09_06800, HR09_07740, HR09_07745, HR09_07750, ddl, murB, HR09_08880, murF, HR09_09005, HR09_10225, HR09_10430, murA, HR09_10915, HR09_10920, HR09_10925, HR09_10930, HR09_10935 -> Mixed, incl. Cell division, and Penicillin-binding protein, transpeptidase
HR09_00345, HR09_03505, HR09_03790, ftsZ, ftsA, HR09_03805, murC, murG, HR09_03820, murD, mraY, murE, HR09_03840, HR09_03845, rsmH, HR09_03855, greA, HR09_03870, HR09_06785, HR09_06790, HR09_06795, HR09_06800, ddl, murB, HR09_08880, murF, HR09_09005, HR09_10430, murA, HR09_10915, HR09_10920, HR09_10925, HR09_10930, HR09_10935 -> Mixed, incl. Regulation of cell shape, and Reproduction
HR09_00345, HR09_03505, HR09_03790, ftsZ, ftsA, HR09_03805, murC, murG, HR09_03820, murD, mraY, murE, HR09_03840, HR09_03845, rsmH, HR09_03870, ddl, murB, HR09_08880, murF, HR09_09005, HR09_10430, murA, HR09_10915, HR09_10920, HR09_10925, HR09_10930, HR09_10935 -> Regulation of cell shape, and Reproduction
HR09_03790, ftsZ, ftsA, murC, murG, HR09_03820, murD, mraY, murE, HR09_03840, HR09_03845, rsmH, ddl, murB, murF, HR09_09005, murA -> Cell shape, and Cell division site
murC, murG, HR09_03820, murD, mraY, murE, HR09_03840, ddl, murF, HR09_09005 -> Cell shape, and PASTA domain
murC, murG, murD, mraY, murE -> Mur ligase, C-terminal, and Lipid modification
HR09_03790, ftsZ, ftsA, HR09_03845, rsmH -> Cell division site, and rRNA (cytosine) methyltransferase activity
HR09_10915, HR09_10920, HR09_10925, HR09_10930, HR09_10935 -> Regulation of cell shape
HR09_03035, HR09_07740, HR09_07745, HR09_07750, HR09_10225 -> Mixed, incl. Peptidase M23, and Lipoprotein localization to membrane
HR09_08240, HR09_08250, HR09_08255, HR09_08265, murI, HR09_08320 -> Mixed, incl. Acyltransferase family, and Peptidase C1-like family
HR09_00145, HR09_00150, HR09_00385, HR09_00390, atpA, HR09_00400, HR09_00405, HR09_00410, HR09_00415, HR09_01305, HR09_01310, HR09_01315, HR09_01325, HR09_01330, HR09_01950, HR09_01955, HR09_02025, HR09_02375, HR09_03420, HR09_07665 -> Inorganic cation transmembrane transport, and Peptidase S26
HR09_00385, HR09_00390, atpA, HR09_00400, HR09_00405, HR09_00410, HR09_00415 -> Proton-transporting two-sector ATPase complex
HR09_01305, HR09_01310, HR09_01315, HR09_01325, HR09_01330 -> Peptidase S26, and dGTPase activity
HR09_00095, surE, HR09_00820, pyrF, HR09_01195, HR09_01845, HR09_02035, HR09_02040, HR09_02110, gmk, HR09_02590, HR09_02630, HR09_03370, purD, HR09_05160, purA, pyrI, pyrB, purN, HR09_06305, carA, HR09_06315, pyrE, mtaD, HR09_06930, purC, HR09_07455, HR09_07485, HR09_07575, tdk, HR09_07690, purE, dut, pyrD, HR09_07880, xpt, HR09_08555, udk, guaA, purL, HR09_10045, HR09_10405, obg, adk, HR09_10420, HR09_10695, purH -> Ribonucleoside monophosphate metabolic process, and Pyrimidine metabolism
surE, HR09_00820, pyrF, HR09_01195, HR09_02035, HR09_02040, HR09_02110, HR09_02590, HR09_02630, purD, purA, pyrI, pyrB, purN, HR09_06305, carA, HR09_06315, pyrE, purC, HR09_07485, HR09_07575, purE, pyrD, HR09_07880, xpt, HR09_08555, guaA, purL, purH -> Ribonucleoside monophosphate metabolic process, and Cytochrome-c3 hydrogenase, gamma subunit
surE, HR09_00820, HR09_01195, HR09_02590, purD, purA, purN, HR09_06305, purC, HR09_07485, purE, guaA, purL, purH -> Purine nucleoside monophosphate biosynthetic process
purD, purN, purC, purE, purL, purH -> De novo IMP biosynthetic process
surE, HR09_01195, HR09_02590, purA, HR09_07485, guaA -> GMP biosynthetic process, and De novo AMP biosynthetic process
pyrF, HR09_02110, pyrI, pyrB, carA, HR09_06315, pyrE, HR09_07575, pyrD, HR09_07880 -> Pyrimidine biosynthesis, and MGS-like domain
pyrF, HR09_02110, pyrE, pyrD, HR09_07880 -> De novo UMP biosynthetic process
pyrI, pyrB, carA, HR09_06315, HR09_07575 -> Pyrimidine nucleobase biosynthetic process, and MGS-like domain
HR09_00095, HR09_01845, gmk, HR09_03370, HR09_05160, mtaD, HR09_06930, HR09_07455, tdk, HR09_07690, dut, udk, HR09_10045, HR09_10405, obg, adk, HR09_10420, HR09_10695 -> Nucleotide salvage, and Pyrimidine metabolism
HR09_00095, HR09_01845, HR09_03370, HR09_05160, mtaD, HR09_06930, tdk, HR09_07690, dut, udk, HR09_10045, HR09_10695 -> Pyrimidine metabolism
HR09_00095, HR09_03370, HR09_05160, udk, HR09_10045, HR09_10695 -> Mixed, incl. UMP salvage, and Nucleoside catabolic process
gmk, HR09_07455, HR09_10405, obg, adk, HR09_10420 -> Mixed, incl. Purine nucleotide salvage, and B3/4 domain
HR09_00715, thyA, HR09_01680, HR09_01685, glyA, HR09_03975, gcvT, HR09_05905, HR09_05925, fhs, HR09_07090, gcvH, folD, HR09_10295, HR09_10475, pdxB, HR09_10490 -> Glycine metabolic process, and One-carbon metabolic process
HR09_00715, thyA, glyA, HR09_03975, gcvT, HR09_05905, HR09_05925, fhs, HR09_07090, gcvH, folD, HR09_10295 -> Glycine metabolic process, and Tetrahydrofolate interconversion
glyA, gcvT, HR09_07090, gcvH, HR09_10295 -> Glycine catabolic process, and Cell redox homeostasis
HR09_01060, HR09_01815, folE, HR09_03085, HR09_03090, coaX, HR09_04345, HR09_04505, ribH, ribBA, cmk, aroK, HR09_04925, HR09_05180, aroQ, HR09_05430, coaD, der, HR09_06500, HR09_06505, aroC, aroE, HR09_07490, HR09_07755, HR09_07915, HR09_08370, HR09_08420, HR09_08800, panD, panB, HR09_09745, HR09_09870, HR09_10200, panC -> Mixed, incl. Cellular modified amino acid biosynthetic process, and Phenylalanine, tyrosine and tryptophan biosynthesis
HR09_01815, folE, HR09_03085, HR09_03090, coaX, ribH, ribBA, cmk, HR09_04925, HR09_05180, HR09_05430, coaD, der, HR09_07490, HR09_07755, HR09_07915, HR09_08420, HR09_08800, panD, panB, HR09_09745, HR09_09870, HR09_10200, panC -> Cellular modified amino acid biosynthetic process, and Riboflavin metabolic process
folE, ribH, ribBA, HR09_04925, HR09_05180, HR09_05430, HR09_07755, HR09_07915, HR09_08420, HR09_08800, HR09_09745, HR09_09870, HR09_10200 -> Riboflavin metabolic process, and Pteridine-containing compound biosynthetic process
